# Lipoic acid metabolism - Qingshengfaniella alkalisoli
KEGG pathway lit00785
Organism: Qingshengfaniella alkalisoli (Prokaryotes > Bacteria > Alphaproteobacteria > Qingshengfaniella)
Genes are placed on KEGG's reference pathway by orthology. The organism may not use every step.
Only part of this genome's gene assignments is listed here.
Class: Metabolism > Metabolism of cofactors and vitamins

Pyruvate oxidation, pyruvate => acetyl-CoA (module M00307, complete in this genome):
1) Pyruvate + Thiamin diphosphate => 2-(alpha-Hydroxyethyl)thiamine diphosphate. Pyruvate + Thiamin diphosphate <=> 2-(alpha-Hydroxyethyl)thiamine diphosphate + CO2 (R00014, EC 1.2.4.1). Catalysed by pyruvate dehydrogenase E1 component: aceE (FPZ52_14730).
2) 2-(alpha-Hydroxyethyl)thiamine diphosphate + Enzyme N6-(lipoyl)lysine <=> [Dihydrolipoyllysine-residue acetyltransferase] S-acetyldihydrolipoyllysine + Thiamin diphosphate (R03270, EC 1.2.4.1). Catalysed by pyruvate dehydrogenase E1 component: aceE.
3) [Dihydrolipoyllysine-residue acetyltransferase] S-acetyldihydrolipoyllysine => Acetyl-CoA + Enzyme N6-(dihydrolipoyl)lysine. Acetyl-CoA + Enzyme N6-(dihydrolipoyl)lysine <=> CoA + [Dihydrolipoyllysine-residue acetyltransferase] S-acetyldihydrolipoyllysine (R02569, EC 2.3.1.12). Catalysed by pyruvate dehydrogenase E2 component (dihydrolipoyllysine-residue acetyltransferase): aceF (FPZ52_14725).
* Alternative to steps 1-3: Pyruvate => Acetyl-CoA. Pyruvate + CoA + NAD+ <=> Acetyl-CoA + CO2 + NADH + H+ (R00209, EC 1.2.1.104). Catalysed by pyruvate dehydrogenase E1 component: aceE; dihydrolipoyl dehydrogenase: FPZ52_01305, lpdA (FPZ52_14720); pyruvate dehydrogenase E2 component (dihydrolipoyllysine-residue acetyltransferase): aceF.
4) Enzyme N6-(dihydrolipoyl)lysine <=> Enzyme N6-(lipoyl)lysine. Enzyme N6-(dihydrolipoyl)lysine + NAD+ <=> Enzyme N6-(lipoyl)lysine + NADH + H+ (R07618, EC 1.8.1.4). Catalysed by dihydrolipoyl dehydrogenase: FPZ52_01305, lpdA.

Lipoic acid biosynthesis, plants and bacteria, octanoyl-ACP => dihydrolipoyl-E2/H (module M00881, complete in this genome):
1) Octanoyl-[acp] => [Lipoyl-carrier protein E2]-N6-octanoyl-L-lysine. Octanoyl-[acp] + Lipoyl-carrier protein E2 <=> [Lipoyl-carrier protein E2]-N6-octanoyl-L-lysine + Acyl-carrier protein (R12427, EC 2.3.1.181). Catalysed by lipoyl(octanoyl) transferase: lipB (FPZ52_05305).
2) [Lipoyl-carrier protein E2]-N6-octanoyl-L-lysine => Enzyme N6-(dihydrolipoyl)lysine. [Lipoyl-carrier protein E2]-N6-octanoyl-L-lysine + [Fe-S] cluster scaffold protein carrying a [4Fe-4S]2+ cluster + 2 S-Adenosyl-L-methionine + 2 Reduced [2Fe-2S] ferredoxin + 8 H+ <=> Enzyme N6-(dihydrolipoyl)lysine + [Fe-S] cluster scaffold protein + 2 Hydrogen sulfide + 4 Fe2+ + 2 L-Methionine + 2 5'-Deoxyadenosine + 2 Oxidized [2Fe-2S] ferredoxin (R12423, EC 2.8.1.8). Catalysed by lipoyl synthase: lipA (FPZ52_04995).
3) From the substrate of step 1: Octanoyl-[acp] => [Glycine cleavage system H]-N6-octanoyl-L-lysine. Octanoyl-[acp] + Glycine cleavage system H <=> [Glycine cleavage system H]-N6-octanoyl-L-lysine + Acyl-carrier protein (R12428, EC 2.3.1.181). Catalysed by lipoyl(octanoyl) transferase: lipB.
4) [Glycine cleavage system H]-N6-octanoyl-L-lysine => Dihydrolipoylprotein. [Glycine cleavage system H]-N6-octanoyl-L-lysine + [Fe-S] cluster scaffold protein carrying a [4Fe-4S]2+ cluster + 2 S-Adenosyl-L-methionine + 2 Reduced [2Fe-2S] ferredoxin + 8 H+ <=> Dihydrolipoylprotein + [Fe-S] cluster scaffold protein + 2 Hydrogen sulfide + 4 Fe2+ + 2 L-Methionine + 2 5'-Deoxyadenosine + 2 Oxidized [2Fe-2S] ferredoxin (R12424, EC 2.8.1.8). Catalysed by lipoyl synthase: lipA.

Further reactions:
* Dihydrolipoylprotein <=> Lipoylprotein. Dihydrolipoylprotein + NAD+ <=> Lipoylprotein + NADH + H+ (R03815, EC 1.8.1.4). Catalysed by dihydrolipoyl dehydrogenase: FPZ52_01305, lpdA.
* 2-Oxoglutarate + Thiamin diphosphate => 3-Carboxy-1-hydroxypropyl-ThPP. 2-Oxoglutarate + Thiamin diphosphate <=> 3-Carboxy-1-hydroxypropyl-ThPP + CO2 (R00621, EC 1.2.4.2). Catalysed by 2-oxoglutarate dehydrogenase E1 component: FPZ52_01320.
* 3-Carboxy-1-hydroxypropyl-ThPP + Enzyme N6-(lipoyl)lysine <=> [Dihydrolipoyllysine-residue succinyltransferase] S-succinyldihydrolipoyllysine + Thiamin diphosphate (R03316, EC 1.2.4.2). Catalysed by 2-oxoglutarate dehydrogenase E1 component: FPZ52_01320.
* [Dihydrolipoyllysine-residue succinyltransferase] S-glutaryldihydrolipoyllysine => Enzyme N6-(dihydrolipoyl)lysine + Glutaryl-CoA. Glutaryl-CoA + Enzyme N6-(dihydrolipoyl)lysine <=> CoA + [Dihydrolipoyllysine-residue succinyltransferase] S-glutaryldihydrolipoyllysine (R02571, EC 2.3.1.61). Catalysed by 2-oxoglutarate dehydrogenase E2 component (dihydrolipoamide succinyltransferase): odhB (FPZ52_01315).
* [Dihydrolipoyllysine-residue succinyltransferase] S-succinyldihydrolipoyllysine => Succinyl-CoA + Enzyme N6-(dihydrolipoyl)lysine. Succinyl-CoA + Enzyme N6-(dihydrolipoyl)lysine <=> CoA + [Dihydrolipoyllysine-residue succinyltransferase] S-succinyldihydrolipoyllysine (R02570, EC 2.3.1.61). Catalysed by 2-oxoglutarate dehydrogenase E2 component (dihydrolipoamide succinyltransferase): odhB.

Modules complete in this genome:
* Pyruvate oxidation, pyruvate => acetyl-CoA (M00307)
* Lipoic acid biosynthesis, plants and bacteria, octanoyl-ACP => dihydrolipoyl-E2/H (M00881)
